Organism: Pararobbsia alpina. Proteins placed by automatic annotation (unreviewed entries).

Sub-pathway: acetyl-CoA from acetate
Step 1 of 2: acetate kinase (EC 2.7.2.1). Genes: ackA (LMG28138_02218, A0A6S7B312)
  acetate + ATP = acetyl phosphate + ADP [RHEA:11352]

Pathway: acetyl-CoA biosynthesis (metabolic intermediate biosynthesis) in Pararobbsia alpina.
